Organism: Colwellia psychrerythraea 34H BAA-681, genome GCF_000012325.1 (Gammaproteobacteria); 16 of 20 orthologous groups of one pathway present.

- PurF, Glutamine phosphoribosylpyrophosphate amidotransferase (COG0034; EC 2.4.2.14): CPS_RS16985 (WP_011044547.1, 505 aa)
- PurD, Phosphoribosylamine-glycine ligase (COG0151; EC 6.3.4.13): CPS_RS02475 (WP_011041416.1, 431 aa)
- PurN, Folate-dependent phosphoribosylglycinamide formyltransferase (COG0299; EC 2.1.2.2): CPS_RS14310 (WP_011043980.1, 213 aa)
- PurU, Formyltetrahydrofolate hydrolase (COG0788; EC 3.5.1.10): CPS_RS11035 (WP_011043292.1, 292 aa), CPS_RS16180 (WP_011044374.1, 292 aa), CPS_RS19500 (WP_011045087.1, 286 aa)
- PurL1, Phosphoribosylformylglycinamidine (FGAM) synthase, synthetase domain (COG0046; EC 6.3.5.3): CPS_RS16440 (WP_041738023.1, 1321 aa)
- PurL2, Phosphoribosylformylglycinamidine (FGAM) synthase, glutamine amidotransferase domain (COG0047; EC 6.3.5.3): CPS_RS16440 (WP_041738023.1, 1321 aa)
- PurM, Phosphoribosylaminoimidazole (AIR) synthetase (COG0150; EC 6.3.3.1): CPS_RS14305 (WP_011043979.1, 346 aa)
- PurK, Phosphoribosylaminoimidazole carboxylase (NCAIR synthetase) (COG0026; EC 6.3.4.18): CPS_RS00120 (WP_011040915.1, 385 aa)
- PurE, Phosphoribosylcarboxyaminoimidazole (NCAIR) mutase (COG0041; EC 5.4.99.18): CPS_RS00125 (WP_011040916.1, 160 aa)
- PurC, Phosphoribosylaminoimidazole-succinocarboxamide (SAICAR) synthase (COG0152; EC 6.3.2.6): CPS_RS12995 (WP_011043698.1, 367 aa)
- PurB, Adenylosuccinate lyase (COG0015; EC 4.3.2.2): CPS_RS12980 (WP_011043695.1, 456 aa)
- PurH, Phosphoribosylaminoimidazolecarboxamide formyltransferase (AICAR transformylase) (COG0138; EC 2.1.2.3): CPS_RS02465 (WP_011041413.1, 533 aa), CPS_RS15435 (WP_011044218.1, 1071 aa)
- PurA, Adenylosuccinate synthase (COG0104; EC 6.3.4.4): CPS_RS01510 (WP_011041203.1, 431 aa)
- GuaB, IMP dehydrogenase/GMP reductase (COG0516; EC 1.1.1.205): CPS_RS19010 (WP_011044973.1, 490 aa)
- GuaA1, GMP synthase, glutamine amidotransferase domain (COG0518; EC 6.3.5.2): CPS_RS19005 (WP_011044972.1, 525 aa), CPS_RS22080 (WP_041738217.1, 239 aa)
- GuaA2, GMP synthase, PP-ATPase domain/subunit (COG0519; EC 6.3.5.2): CPS_RS19005 (WP_011044972.1, 525 aa)
Not found in this genome: PurT (COG0027), PurS (COG1828), PurP (COG1759), PurO (COG3363)

Pathway or system: Purine biosynthesis.
